Cell cycle organisation > cell cycle control > regulation > MuvB/DREAM regulatory complexes > E2F-DP dimer
Oryza sativa ssp. indica, MapMan bin assignment (PLAZA 5.0)

Identifier: 13.1.2.1.4
Parent bin: Cell cycle organisation > cell cycle control > regulation > MuvB/DREAM regulatory complexes
Child terms with annotated genes: Cell cycle organisation > cell cycle control > regulation > MuvB/DREAM regulatory complexes > E2F-DP dimer > component E2F (4); Cell cycle organisation > cell cycle control > regulation > MuvB/DREAM regulatory complexes > E2F-DP dimer > component DPa/b (3)

Cell cycle organisation > cell cycle control > regulation > MuvB/DREAM regulatory complexes > E2F-DP dimer > component E2F (4):
OsR498G0204017200.01, OsR498G0407453200.01, OsR498G0408543600.01, OsR498G1220982600.01

Cell cycle organisation > cell cycle control > regulation > MuvB/DREAM regulatory complexes > E2F-DP dimer > component DPa/b (3):
OsR498G0305244100.01, OsR498G0101760800.01, OsR498G1018794000.01
